Vesicle trafficking > post-Golgi trafficking > vacuolar protein sorting > lytic vacuole sorting receptor (VSR)
Lotus japonicus, MapMan bin assignment (PLAZA 5.0)

Identifier: 22.3.3.1
Parent bin: Vesicle trafficking > post-Golgi trafficking > vacuolar protein sorting

Genes assigned to this bin (5):
- Lj1g0007140
- Lj1g0010281
- Lj3g0010330
- Lj5g0015197
- Lj6g0009448
